Amino Acid Metabolism in Nocardioides alkalitolerans DSM 16699
Subsystem of EMBL GEMs Nocardioides alkalitolerans DSM 16699, a genome-scale metabolic model of Nocardioides alkalitolerans DSM 16699. It holds 3 reactions and 5 genes.
The model file names no subsystems; reactions are grouped by the subsystem or pathway that their identifiers have in BiGG, VMH, KEGG or MetaCyc, so a group may be only a fragment of its pathway.

1. L-alanine dehydrogenase, EC 1.4.1.1
   L-Alanine + H2O + Nicotinamide adenine dinucleotide => H+ + Nicotinamide adenine dinucleotide - reduced + Ammonium + Pyruvate  (cytosol)
   Genes: WP_028474488.1

2. Pyridoxal-5-phosphate synthase
   Glyceraldehyde 3-phosphate + L-Glutamine + Alpha-D-Ribose 5-phosphate => L-Glutamate + H+ + 3 H2O + Phosphate + Pyridoxal 5'-phosphate  (cytosol)
   Genes: WP_028473478.1 and WP_028473482.1

3. Ornithine transacetylase, EC 2.3.1.35
   N2-Acetyl-L-ornithine + L-Glutamate <=> N-Acetyl-L-glutamate + Ornithine  (cytosol)
   Genes: WP_028471558.1 or WP_043643397.1

Genes: WP_028474488.1, WP_028471558.1, WP_043643397.1, WP_028473478.1, WP_028473482.1